LMNB1
Organism: Homo sapiens
Evidence: text mining, prediction, high-throughput screens or automatic expansion of pathway diagrams; not curated as such by hand
Identifier: P20700
Protein name: Lamin-B1

Text-mined or predicted regulation:
GSK3B (Glycogen synthase kinase-3 beta) acts on LMNB1 [NetworKIN; PMID 17570479]
MAPK10 (Mitogen-activated protein kinase 10) acts on LMNB1 [NetworKIN; PMID 17570479]
MAPK9 (Mitogen-activated protein kinase 9) acts on LMNB1 [NetworKIN; PMID 17570479]
PRKACB (cAMP-dependent protein kinase catalytic subunit beta) acts on LMNB1 [NetworKIN; PMID 17570479]
Signalling regulators without a cited paper, each acts on LMNB1: SLC22A1 [REACH]
Transcription factors without a cited paper, each regulates transcription of LMNB1: CEBPA, CTCF, EGR1, ESR1, ETS1, FOS, FOXP1, GATA2, GATA3, HNF4A, STAT1, TFAP2C [PAZAR, DoRothEA confidence D]; E2F1 [ENCODE-proximal, PAZAR, ReMap, DoRothEA confidence B]; E2F5, KLF13, KMT2A, NFYB, ZBED1 [ReMap, DoRothEA confidence D]; FOXM1, MYBL2, NFYA, TFDP1 [ARACNe-GTEx, ReMap, DoRothEA confidence C]; SPI1 [JASPAR, PAZAR, DoRothEA confidence C]; USF1 [ENCODE-proximal]; VDR [ARACNe-GTEx, PAZAR, DoRothEA confidence D]
Phosphorylation at Thr20 by CDK1 [KEA; PMID 17570479]; MAPK10 [KEA; PMID 17570479]
Phosphorylation at Ser391 by CDK5 [Sparser; PMID 33030403]
Phosphorylation at Thr575 by SLC22A1 [REACH]